Purine nucleoside salvage in Luteipulveratus halotolerans

Class: Purine metabolism. Proteins placed by automatic annotation (unreviewed entries).

Member: purine-nucleoside phosphorylase (EC 2.4.2.1). Genes: VV01_14300 (A0A0L6CKA9)
  a purine D-ribonucleoside + phosphate = a purine nucleobase + alpha-D-ribose 1-phosphate [RHEA:19805]
Member: purine-nucleoside phosphorylase (EC 2.4.2.1). Genes: VV01_12685 (A0A0L6CP76)
  a purine 2'-deoxy-D-ribonucleoside + phosphate = a purine nucleobase + 2-deoxy-alpha-D-ribose 1-phosphate [RHEA:36431]
